DUMP biosynthesis in Dorcoceras hygrometricum

Class: Pyrimidine metabolism. Proteins placed by automatic annotation (unreviewed entries).

Other members. Genes: F511_01044 (A0A2Z7AEI7)
